Bacterial secretion system - Pseudomonas aeruginosa SCV20265
KEGG pathway paes03070
Organism: Pseudomonas aeruginosa SCV20265 (Prokaryotes > Bacteria > other Gammaproteobacteria > Pseudomonas)
Derived from the reference map by orthology, which does not show that the pathway is active here.
Class: Environmental Information Processing > Membrane transport

Gram-negative bacteria secrete a wide range of proteins whose functions include biogenesis of organelles, such as pilli and flagella, nutrient acquisition, virulence, and efflux of drugs and other toxins. Six distinct secretion systems have been shown to mediate protein export through the inner and outer membranes of Gram-negative bacteria. These pathways are highly conserved throughout the Gram-negative bacterial species. In Gram-positive bacteria, secreted proteins are commonly translocated across the single membrane by the Sec pathway or the two-arginine (Tat) pathway.

[Genes]
  SCV20265_0822: putative outer membrane protein [K12340]
  SCV20265_5223: Outer membrane efflux family protein [K12340]
  SCV20265_5637: Type I secretion outer membrane protein, TolC precursor [K12340]
  yscF (SCV20265_3691): Type III secretion cytoplasmic protein YscF [K03221]
  SCV20265_3714: Type III secretion spans bacterial envelope protein YscO [K04056]
  SCV20265_3715: Type III secretion protein YscP [K04057]
  SCV20265_3709: Type III secretion protein SctX [K04059]
  yscC (SCV20265_3693): Type III secretion outermembrane pore forming protein YscC [K03219]
  SCV20265_3712: Type III secretion outermembrane contact sensing protein YopN [K04058]
  yscJ (SCV20265_3687): Type III secretion bridge between inner and outermembrane lipoprotein YscJ [K03222]
  SCV20265_3717: Type III secretion inner membrane protein YscR [K03226]
  SCV20265_3718: Type III secretion inner membrane protein YscS [K03227]
  SCV20265_3719: Type III secretion inner membrane protein YscT [K03228]
  SCV20265_3720: Type III secretion inner membrane protein YscU [K03229]
  lcrD (SCV20265_3707): Type III secretion inner membrane channel protein LcrD [K03230]
  SCV20265_3713: Flagellum-specific ATP synthase FliI [K03224; EC 7.4.2.8]
  SCV20265_3716: Type III secretion inner membrane protein YscQ [K03225]
  yscL (SCV20265_3685): Type III secretion cytoplasmic protein YscL [K03223]
  SCV20265_1943: General secretion pathway protein D [K02453]
  SCV20265_3529: General secretion pathway protein D / Type II secretion outermembrane pore forming protein (PulD) [K02453]
  SCV20265_4832: General secretion pathway protein D [K02453]
  SCV20265_1944: General secretion pathway protein C [K02452]
  SCV20265_3530: General secretion pathway protein C [K02452]
  SCV20265_4838: General secretion pathway protein C [K02452]
  SCV20265_1946: General secretion pathway protein F [K02455]
  SCV20265_2573: General secretion pathway protein F / Type II secretory pathway, component PulF [K02455]
  SCV20265_4830: General secretion pathway protein F [K02455]
  SCV20265_1947: General secretion pathway protein G [K02456]
  SCV20265_2576: General secretion pathway protein G [K02456]
  SCV20265_2577: putative type II secretion system protein [K02456]
  SCV20265_4836: General secretion pathway protein G [K02456]
  SCV20265_1948: General secretion pathway protein H [K02457]
  SCV20265_4839: General secretion pathway protein H [K02457]
  SCV20265_1949: General secretion pathway protein I [K02458]
  SCV20265_2578: General secretion pathway protein I [K02458]
  SCV20265_4837: General secretion pathway protein I [K02458]
  SCV20265_1950: General secretion pathway protein J [K02459]
  SCV20265_2579: Type II secretory pathway, pseudopilin PulG [K02459]
  SCV20265_4840: General secretion pathway protein J [K02459]
  SCV20265_1951: General secretion pathway protein K [K02460]
  SCV20265_4835: General secretion pathway protein K [K02460]
  SCV20265_1952: General secretion pathway protein L [K02461]
  SCV20265_4834: General secretion pathway protein L [K02461]
  SCV20265_1953: General secretion pathway protein M [K02462]
  SCV20265_4833: General secretion pathway protein M [K02462]
  SCV20265_1945: General secretion pathway protein E [K02454; EC 7.4.2.8]
  SCV20265_2572: General secretion pathway protein E / Type II secretory pathway, ATPase PulE [K02454; EC 7.4.2.8]
  SCV20265_4831: General secretion pathway protein E [K02454; EC 7.4.2.8]
  SCV20265_5930: Type II secretory pathway, ATPase PulE/Tfp pilus assembly pathway, ATPase PilB [K02454; EC 7.4.2.8]
  SCV20265_1178: Protein-export membrane protein SecD [K03072]
  SCV20265_1179: Protein-export membrane protein SecF [K03074]
  SCV20265_0685: Preprotein translocase subunit SecE [K03073]
  SCV20265_0718: Preprotein translocase secY subunit [K03076]
  SCV20265_1177: Preprotein translocase subunit YajC [K03210]
  SCV20265_6309: Inner membrane protein translocase component YidC, long form [K03217]
  SCV20265_4977: Protein export cytoplasm protein SecA ATPase RNA helicase [K03070; EC 7.4.2.8]
  SCV20265_0389: Signal recognition particle receptor protein FtsY [K03110]
  SCV20265_5801: Protein export cytoplasm chaperone protein (SecB, maintains protein to be exported in unfolded state) [K03071]
  SCV20265_1262: Signal recognition particle, subunit Ffh SRP54 [K03106; EC 3.6.5.4]
  tatA (SCV20265_5740): Twin-arginine translocation protein TatA [K03116]
  tatB (SCV20265_5741): Twin-arginine translocation protein TatB [K03117]
  tatC (SCV20265_5742): Twin-arginine translocation protein TatC [K03118]
  SCV20265_0093: VgrG protein [K11904]
  SCV20265_0097: VgrG protein [K11904]
  SCV20265_0269: VgrG protein [K11904]
  SCV20265_1759: VgrG protein [K11904]
  SCV20265_2563: VgrG protein [K11904]
  SCV20265_2945: VgrG protein [K11904]
  SCV20265_3909: VgrG protein [K11904]
  SCV20265_5762: VgrG protein [K11904]
  SCV20265_5990: VgrG protein [K11904]
  SCV20265_0087: Uncharacterized protein ImpD [K11903]
  SCV20265_0270: Secreted protein Hcp [K11903]
  SCV20265_2951: Putative cytoplasmic protein USSDB7A [K11903]
  SCV20265_3907: Secreted protein Hcp [K11903]
  SCV20265_5991: Secreted protein Hcp [K11903]
  SCV20265_0081: Type VI secretion lipoprotein VasD [K11906]
  SCV20265_3745: Type VI secretion lipoprotein/VasD [K11906]
  SCV20265_0078: IcmF-related protein [K11891]
  SCV20265_2958: IcmF-related protein [K11891]
  SCV20265_3742: IcmF-related protein [K11891]
  SCV20265_0079: Outer membrane protein ImpK [K11892]
  SCV20265_2957: Inner membrane protein DotU [K11892]
  SCV20265_3743: Outer membrane protein ImpK/VasF [K11892]
  SCV20265_0092: ClpB protein [K11907]
  SCV20265_2947: ClpB protein [K11907]
  SCV20265_3749: ClpB protein [K11907]
  SCV20265_0075: Serine/threonine protein kinase PpkA [K11912; EC 2.7.11.1]
  SCV20265_0082: Uncharacterized protein ImpI/VasC [K11913]
  SCV20265_0076: Phosphoprotein phosphatase PppA [K11915; EC 3.1.3.16]
  SCV20265_3741: Protein serine/threonine phosphatase PrpC, regulation of stationary phase [K11915; EC 3.1.3.16]

[Compounds on the reference map, across all species]
ATP
